Glycine, serine, alanine, and threonine metabolism in Thalassospira alkalitolerans JCM 18968
Subsystem of EMBL GEMs Thalassospira alkalitolerans JCM 18968, a genome-scale metabolic model of Thalassospira alkalitolerans JCM 18968. It holds 3 reactions and 3 genes.
The model file names no subsystems; reactions are grouped by the subsystem or pathway that their identifiers have in BiGG, VMH, KEGG or MetaCyc, so a group may be only a fragment of its pathway.

reaction | equation | compartment | EC | gene rule | PMID
HSDx | L-Homoserine + NAD+ ⇌ L-Aspartate 4-semialdehyde + H+ + NADH | cytosol | 1.1.1.3 | WP_085617982.1 | -
THRA2i: L-allo-Threonine Aldolase | L-Allo-threonine → Acetaldehyde + Glycine | cytosol | 4.1.2.5 | WP_085617235.1 or WP_085620504.1 | -
THRAi: Threonine aldolase | L-Threonine → Acetaldehyde + Glycine | cytosol | 4.1.2.5 | WP_085617235.1 or WP_085620504.1 | -

Genes: WP_085617982.1, WP_085617235.1, WP_085620504.1